Cell division > DNA replication > preinitiation > MCM replicative DNA helicase complex > component MCM3
Zea mays, MapMan bin assignment (MapMan store resource 537)

Identifier: 13.1.1.2.2
Parent bin: Cell division > DNA replication > preinitiation > MCM replicative DNA helicase complex

Genes assigned to this bin (2):
- LOC100193296 (putative mini-chromosome maintenance (MCM) complex protein family)
- LOC542738 (replication origin activator 2)
